Organism: Orbilia oligospora ATCC 24927. Proteins placed by automatic annotation (unreviewed entries).

Other members. Genes: AOL_s00110g105 (G1XKT5)

Pathway: protein lipoylation via exogenous pathway (protein modification) in Orbilia oligospora ATCC 24927.
